Organism: Tepidimonas taiwanensis LMG 22826, genome GCF_020162115.1 (Betaproteobacteria); 8 of 12 orthologous groups of one pathway present.

- ribA, GTP cyclohydrolase II (COG0807; EC 3.5.4.25): LCC91_RS08615 (WP_043698513.1, 386 aa)
- ArfB, 2-amino-5-formylamino-6-ribosylaminopyrimidin-4-one 5'-monophosphate deformylase (COG1402; EC 3.5.1.102): LCC91_RS12980 (WP_143897712.1, 286 aa)
- RibD1, Diaminohydroxyphosphoribosylaminopyrimidine deaminase (COG0117; EC 3.5.4.26): LCC91_RS08695 (WP_052231349.1, 383 aa)
- RibD2, 5-amino-6-(5-phosphoribosylamino)uracil reductase (COG1985; EC 1.1.1.193): LCC91_RS08695 (WP_052231349.1, 383 aa)
- RibB, 3,4-dihydroxy-2-butanone 4-phosphate synthase (COG0108; EC 4.1.99.12): LCC91_RS08615 (WP_043698513.1, 386 aa)
- RibE, 6,7-dimethyl-8-ribityllumazine synthase (COG0054; EC 2.5.1.78): LCC91_RS08620 (WP_043698510.1, 156 aa)
- RibC, Riboflavin synthase (COG0307; EC 2.5.1.9): LCC91_RS08610 (WP_043698516.1, 212 aa)
- RibF1, FAD synthase (COG0196; EC 2.7.7.2): LCC91_RS09210 (WP_224440899.1, 354 aa)
Not found in this genome: gch3 (COG2429), RibCA (COG1731), RifK (COG1339), RibL (COG0615)

Pathway or system: Riboflavin/FAD biosynthesis.
